Aminoacyl-tRNA synthetases in Geovibrio thiophilus DSM 11263

Genome GCF_004087915.1 (Deferribacterota); 22 of 26 orthologous groups present.

- AlaS, Alanyl-tRNA synthetase (COG0013; EC 6.1.1.7): EP073_RS10135 (WP_128467035.1, 877 aa)
  tRNA(Ala) + L-alanine + ATP = L-alanyl-tRNA(Ala) + AMP + diphosphate
- ArgS, Arginyl-tRNA synthetase (COG0018; EC 6.1.1.19): EP073_RS05695 (WP_128466201.1, 549 aa)
  tRNA(Arg) + L-arginine + ATP = L-arginyl-tRNA(Arg) + AMP + diphosphate
- AspS, Aspartyl-tRNA synthetase (COG0173; EC 6.1.1.12): EP073_RS07580 (WP_128466552.1, 597 aa)
  tRNA(Asp) + L-aspartate + ATP = L-aspartyl-tRNA(Asp) + AMP + diphosphate
- CysS, Cysteinyl-tRNA synthetase (COG0215; EC 6.1.1.16): EP073_RS10155 (WP_128467039.1, 478 aa)
  tRNA(Cys) + L-cysteine + ATP = L-cysteinyl-tRNA(Cys) + AMP + diphosphate
- GatA, Asp-tRNAAsn/Glu-tRNAGln amidotransferase A subunit or related amidase (COG0154; EC 6.3.5.7): EP073_RS00100 (WP_128465147.1, 487 aa)
  L-glutamyl-tRNA(Gln) + L-glutamine + ATP + H2O = L-glutaminyl-tRNA(Gln) + L-glutamate + ADP + phosphate + H(+)
- GatB, Asp-tRNAAsn/Glu-tRNAGln amidotransferase B subunit (COG0064): EP073_RS00105 (WP_128465148.1, 479 aa)
- GatC, Asp-tRNAAsn/Glu-tRNAGln amidotransferase C subunit (COG0721): EP073_RS00095 (WP_128465146.1, 95 aa)
- GlyS, Glycyl-tRNA synthetase beta subunit (COG0751; EC 6.1.1.14): EP073_RS00220 (WP_128465166.1, 687 aa)
  tRNA(Gly) + glycine + ATP = glycyl-tRNA(Gly) + AMP + diphosphate
- GlyQ, Glycyl-tRNA synthetase alpha subunit (COG0752; EC 6.1.1.14): EP073_RS05280 (WP_128466120.1, 289 aa)
  tRNA(Gly) + glycine + ATP = glycyl-tRNA(Gly) + AMP + diphosphate
- HisS, Histidyl-tRNA synthetase (COG0124; EC 6.1.1.21): EP073_RS07575 (WP_128466551.1, 417 aa)
  tRNA(His) + L-histidine + ATP = L-histidyl-tRNA(His) + AMP + diphosphate + H(+)
- IleS, Isoleucyl-tRNA synthetase (COG0060; EC 6.1.1.5): EP073_RS05525 (WP_128466169.1, 933 aa)
  tRNA(Ile) + L-isoleucine + ATP = L-isoleucyl-tRNA(Ile) + AMP + diphosphate
- LeuS, Leucyl-tRNA synthetase (COG0495; EC 6.1.1.4): EP073_RS06870 (WP_128466416.1, 852 aa)
  tRNA(Leu) + L-leucine + ATP = L-leucyl-tRNA(Leu) + AMP + diphosphate
- LysU, Lysyl-tRNA synthetase (class II) (COG1190; EC 6.1.1.6): EP073_RS07045 (WP_128466450.1, 491 aa)
  tRNA(Lys) + L-lysine + ATP = L-lysyl-tRNA(Lys) + AMP + diphosphate
- MetG, Methionyl-tRNA synthetase (COG0143; EC 6.1.1.10): EP073_RS00265 (WP_128465175.1, 648 aa)
  tRNA(Met) + L-methionine + ATP = L-methionyl-tRNA(Met) + AMP + diphosphate
- PheS, Phenylalanyl-tRNA synthetase alpha subunit (COG0016; EC 6.1.1.20): EP073_RS10660 (WP_128467130.1, 338 aa)
  tRNA(Phe) + L-phenylalanine + ATP = L-phenylalanyl-tRNA(Phe) + AMP + diphosphate + H(+)
- PheT, Phenylalanyl-tRNA synthetase beta subunit (COG0072; EC 6.1.1.20): EP073_RS10655 (WP_128467129.1, 791 aa)
  tRNA(Phe) + L-phenylalanine + ATP = L-phenylalanyl-tRNA(Phe) + AMP + diphosphate + H(+)
- ProS, Prolyl-tRNA synthetase (COG0442; EC 6.1.1.15): EP073_RS04730 (WP_128466021.1, 569 aa)
  tRNA(Pro) + L-proline + ATP = L-prolyl-tRNA(Pro) + AMP + diphosphate
- SerS, Seryl-tRNA synthetase (COG0172; EC 6.1.1.11): EP073_RS00760 (WP_128465268.1, 422 aa)
  (1) tRNA(Ser) + L-serine + ATP = L-seryl-tRNA(Ser) + AMP + diphosphate + H(+). (2) tRNA(Sec) + L-serine + ATP = L-seryl-tRNA(Sec) + AMP + diphosphate + H(+)
- TrpS, Tryptophanyl-tRNA synthetase (COG0180; EC 6.1.1.2): EP073_RS06720 (WP_128466389.1, 326 aa)
  tRNA(Trp) + L-tryptophan + ATP = L-tryptophyl-tRNA(Trp) + AMP + diphosphate + H(+)
- TyrS, Tyrosyl-tRNA synthetase (COG0162; EC 6.1.1.1): EP073_RS11620 (WP_206617467.1, 399 aa)
  tRNA(Tyr) + L-tyrosine + ATP = L-tyrosyl-tRNA(Tyr) + AMP + diphosphate + H(+)
- ThrS, Threonyl-tRNA synthetase (COG0441; EC 6.1.1.3): EP073_RS10690 (WP_128467136.1, 639 aa)
  tRNA(Thr) + L-threonine + ATP = L-threonyl-tRNA(Thr) + AMP + diphosphate + H(+)
- ValS, Valyl-tRNA synthetase (COG0525; EC 6.1.1.9): EP073_RS06220 (WP_128466302.1, 873 aa)
  tRNA(Val) + L-valine + ATP = L-valyl-tRNA(Val) + AMP + diphosphate
Not found in this genome: AsnS (COG0017), GRS1 (COG0423), LysS (COG1384), SepRS (COG2024)
